One subsystem of Gut microbiome atlas model msp_1469, a genome-scale metabolic model of unclassified Oscillibacter (metagenomic species pangenome msp_1469): 7 reactions.
The model file names no subsystems; reactions are grouped by the subsystem or pathway that their identifiers have in BiGG, VMH, KEGG or MetaCyc, so a group may be only a fragment of its pathway.

1. Phosphoenolpyruvate:D-erythrose-4-phosphate, EC 2.5.1.54, 4.1.2.15
   H2O + Phosphoenolpyruvate + D-Erythrose4-phosphate → Phosphate + H+ + DAHP  (cytosol)

2. 2-Dehydro-3-deoxy-D-arabino-heptonate 7-phosphate phosphate-lyase, EC 4.2.3.4, 4.6.1.3
   DAHP → Phosphate + H+ + 5-Dehydroquinate  (cytosol)

3. 3-Dehydroquinate hydro-lyase, EC 4.2.1.10
   5-Dehydroquinate → H2O + 3-Dehydroshikimate  (cytosol)

4. Shikimate:NADP+ 5-oxidoreductase, EC 1.1.1.25, 1.1.1.282
   NADP + Shikimate ⇌ NADPH + H+ + 3-Dehydroshikimate  (cytosol)

5. ATP:shikimate 3-phosphotransferase, EC 2.7.1.71
   ATP + Shikimate → ADP + 3-phosphoshikimate  (cytosol)

6. Phosphoenolpyruvate:3-phosphoshikimate, EC 2.5.1.19
   Phosphoenolpyruvate + 3-phosphoshikimate ⇌ Phosphate + H+ + 5-O--1-Carboxyvinyl-3-phosphoshikimate  (cytosol)

7. 5-O-(1-Carboxyvinyl)-3-phosphoshikimate phosphate-lyase, EC 4.2.3.5
   5-O--1-Carboxyvinyl-3-phosphoshikimate → Phosphate + H+ + Chorismate  (cytosol)

Subsystem: Phenylalanine, tyrosine and tryptophan biosynthesis